Nitrotoluene degradation - Rhodospirillum rubrum ATCC 11170
KEGG pathway rru00633
Organism: Rhodospirillum rubrum ATCC 11170 (Prokaryotes > Bacteria > Alphaproteobacteria > Rhodospirillum)
Projected from a reference pathway through KEGG orthologs, so not all of it need apply to this organism.
Class: Metabolism > Xenobiotics biodegradation and metabolism

## Reactions
* Trinitrotoluene => 4-Hydroxylamino-2,6-dinitrotoluene. Trinitrotoluene + 2 NADPH + 2 H+ <=> 4-Hydroxylamino-2,6-dinitrotoluene + 2 NADP+ + H2O (R08014, EC 1.-.-.-). Catalysed by N-ethylmaleimide reductase: Rru_A0475.
* 2,4-Diamino-6-nitrotoluene <=> 2,4-Diamino-6-hydroxylaminotoluene (R08034, EC 1.12.99.6, 1.2.7.4). Catalysed by anaerobic carbon-monoxide dehydrogenase iron sulfur subunit: Rru_A1426; anaerobic carbon-monoxide dehydrogenase catalytic subunit: Rru_A1427; hydrogenase large subunit: Rru_A1162; hydrogenase small subunit: Rru_A1161.
* Trinitrotoluene => 4-Hydroxylamino-2,6-dinitrotoluene. Trinitrotoluene + 2 NADH + 2 H+ <=> 4-Hydroxylamino-2,6-dinitrotoluene + 2 NAD+ + H2O (R08017, EC 1.-.-.-). Catalysed by N-ethylmaleimide reductase: Rru_A0475.
* Trinitrotoluene => 2-Hydroxylamino-4,6-dinitrotoluene. Trinitrotoluene + 2 NADH + 2 H+ <=> 2-Hydroxylamino-4,6-dinitrotoluene + 2 NAD+ + H2O (R08042, EC 1.-.-.-). Catalysed by N-ethylmaleimide reductase: Rru_A0475.
